Protein lipoylation via endogenous pathway in Microlunatus antarcticus

Class: Protein modification. Proteins placed by automatic annotation (unreviewed entries).

Sub-pathway: protein N(6)-(lipoyl)lysine from octanoyl-[acyl-carrier-protein]
Step 1 of 2: lipoyl(octanoyl) transferase (EC 2.3.1.181). Genes: lipB (FHX39_003347, A0A7W5P8B9)
  octanoyl-[ACP] + L-lysyl-[protein] = N(6)-octanoyl-L-lysyl-[protein] + holo-[ACP] + H(+) [RHEA:17665]
Step 2 of 2: lipoyl synthase (EC 2.8.1.8). Genes: lipA (FHX39_003350, A0A7W5JYE0)
  [[Fe-S] cluster scaffold protein carrying a second [4Fe-4S](2+) cluster] + N(6)-octanoyl-L-lysyl-[protein] + 2 oxidized [2Fe-2S]-[ferredoxin] + 2 S-adenosyl-L-methionine + 4 H(+) = [[Fe-S] cluster scaffold protein] + N(6)-[(R)-dihydrolipoyl]-L-lysyl-[protein] + 4 Fe(3+) + 2 hydrogen sulfide + 2 5'-deoxyadenosine + 2 L-methionine + 2 reduced [2Fe-2S]-[ferredoxin] [RHEA:16585]
